Organism: Arabidopsis thaliana
Source: MapMan bin assignment (MapMan store resource 532)

Genes assigned to this bin (1):
- ALN (allantoinase)

MapMan bin: Nucleotide metabolism > purines > catabolism > allantoinase (ALN)
Identifier: 6.1.5.7
Parent bin: Nucleotide metabolism > purines > catabolism
